MapMan bin: Protein homeostasis > ubiquitin-proteasome system > N-degron pathways > Arg/N-degron pathway > Arg/N-recognin activities > type-II-residues E3 ubiquitin ligase (PRT1)
Species: Saccharum spontaneum
Database: MapMan bin assignment (PLAZA 5.0)
Identifier: 19.2.1.2.2.2
Parent bin: Protein homeostasis > ubiquitin-proteasome system > N-degron pathways > Arg/N-degron pathway > Arg/N-recognin activities

Genes assigned to this bin (4):
Sspon.01G0062500-1D, Sspon.04G0008170-1A, Sspon.04G0008170-3C, Sspon.04G0008170-4D
